L-proline biosynthesis in Alicycliphilus denitrificans K601

Class: Amino-acid biosynthesis. Proteins placed by automatic annotation (unreviewed entries).

Sub-pathway: L-glutamate 5-semialdehyde from L-glutamate
Step 1 of 2: glutamate 5-kinase (EC 2.7.2.11). Genes: proB (Alide2_0892, F4G8M6)
  L-glutamate + ATP = L-glutamyl 5-phosphate + ADP [RHEA:14877]
Step 2 of 2: glutamate-5-semialdehyde dehydrogenase (EC 1.2.1.41). Genes: proA (Alide2_4457, F4G9A2)
  L-glutamate 5-semialdehyde + phosphate + NADP(+) = L-glutamyl 5-phosphate + NADPH + H(+) [RHEA:19541]

Sub-pathway: L-proline from L-glutamate 5-semialdehyde
Step 1 of 1: pyrroline-5-carboxylate reductase (EC 1.5.1.2). Genes: proC (Alide2_4371, F4G8F2)
  L-proline + NAD(+) = (S)-1-pyrroline-5-carboxylate + NADH + 2 H(+) [RHEA:14105]
  L-proline + NADP(+) = (S)-1-pyrroline-5-carboxylate + NADPH + 2 H(+) [RHEA:14109]
